Hydrolases: acting on ester bonds (EC 3.1) in the metabolic network seed_Seed272560_3 of Burkholderia pseudomallei (strain K96243)

- L-Histidinol-phosphate phosphohydrolase (rxn02160): L-histidinol phosphate + H2O => L-histidinol + phosphate [cytoplasm]. Genes: peg.2476. EC 3.1.3.15
- Lysophospholipase L1 (2-acylglycerophosphotidate, n-C12:0) (periplasm) (rxn08796): 1-dodecanoyl-sn-glycerol 3-phosphate + H2O <=> sn-glycerol 3-phosphate + H(+) + dodecanoate [cytoplasm]. Genes: peg.1209 or peg.4849. EC 3.1.1.5
- Lysophospholipase L1 (2-acylglycerophosphotidate, n-C14:0) (periplasm) (rxn08797): sn-glycerol 3-phosphate + H(+) + tetradecanoate <=> 1-tetradecanoyl-sn-glycerol 3-phosphate + H2O [cytoplasm]. Genes: peg.1209 or peg.4849. EC 3.1.1.5
- Lysophospholipase L1 (2-acylglycerophosphotidate, n-C18:0) (periplasm) (rxn08801): sn-glycerol 3-phosphate + H(+) + octadecanoate <=> 1-octadecanoyl-sn-glycero-3-phosphate + H2O [cytoplasm]. Genes: peg.1209 or peg.4849. EC 3.1.1.5
- Lysophospholipase L1 (2-acylglycerophosphoglycerol, n-C12:0) (periplasm) (rxn08810): sn-glycero-3-phospho-(1'-rac-glycerol) + 2 H(+) + dodecanoate <=> 1-dodecanoyl-sn-glycero-3-phospho-(1'-sn-glycerol) + H2O [cytoplasm]. Genes: peg.1209 or peg.4849. EC 3.1.1.5
- Lysophospholipase L2 (2-acylglycerophosphotidate, n-C12:0) (rxn08817): sn-glycerol 3-phosphate + dodecanoate <=> 2-dodecanoyl-sn-glycerol 3-phosphate + H2O [cytoplasm]. Genes: peg.1209 or peg.4849. EC 3.1.1.5
- Lysophospholipase L2 (2-acylglycerophosphotidate, n-C14:0) (rxn08818): sn-glycerol 3-phosphate + tetradecanoate <=> 2-tetradecanoyl-sn-glycerol 3-phosphate + H2O [cytoplasm]. Genes: peg.1209 or peg.4849. EC 3.1.1.5
- Lysophospholipase L2 (2-acylglycerophosphotidate, n-C16:0) (rxn08820): hexadecanoate + sn-glycerol 3-phosphate + 3 H(+) <=> 2-hexadecanoyl-sn-glycerol 3-phosphate + H2O [cytoplasm]. Genes: peg.1209 or peg.4849. EC 3.1.1.5
- Lysophospholipase L2 (2-acylglycerophosphotidate, n-C18:0) (rxn08822): sn-glycerol 3-phosphate + 3 H(+) + octadecanoate <=> 2-octadecanoyl-sn-glycerol 3-phosphate + H2O [cytoplasm]. Genes: peg.1209 or peg.4849. EC 3.1.1.5
- 2'-Deoxyuridine 5'-monophosphate phosphohydrolase (rxn01521): dUMP + H2O => 2'-deoxyuridine + phosphate [cytoplasm]. Genes: peg.4354. EC 3.1.3.5, 3.1.3.89, 3.1.3.2
- dGTP triphosphohydrolase (rxn01352): H(+) + triphosphate + 2'-deoxyguanosine <=> dGTP + H2O [cytoplasm]. Genes: peg.5324. EC 3.1.5.1
- 4-carboxymethylbut-3-en-4-olide enol-lactonohydrolase (rxn02144): (4,5-dihydro-5-oxofuran-2-yl)-acetate + H2O => H(+) + 3-oxoadipate [cytoplasm]. Genes: peg.701. EC 3.1.1.24
- 2-Phosphoglycolate phosphohydrolase (rxn00980): 2-phosphoglycolate + H2O => glycolate + phosphate [cytoplasm]. Genes: peg.2512 or peg.3097 or peg.5691. EC 3.1.3.18
- R04594 (rxn03150): alpha-ribazole 5'-phosphate + H2O => alpha-ribazole + phosphate [cytoplasm]. Genes: peg.3392 or peg.3585. EC 3.1.3.73
- 4-Nitrophenyl phosphate phosphohydrolase (rxn02166): 4-nitrophenyl phosphate + H2O => H(+) + 4-nitrophenol + phosphate [cytoplasm]. Genes: peg.3619 or (peg.2863 and peg.2903). EC 3.1.3.41, 3.1.3.1
- Lysophospholipase L1 (2-acylglycerophosphotidate, n-C14:1) (periplasm) (rxn08798): sn-glycerol 3-phosphate + tetradecenoic acid <=> 1-(7Z-tetradecenoyl)-sn-glycero-3-phosphate(2-) + H2O [cytoplasm]. Genes: peg.1209 or peg.4849. EC 3.1.1.5
- Lysophospholipase L1 (2-acylglycerophosphotidate, n-C16:1) (periplasm) (rxn08800): sn-glycerol 3-phosphate + hexadecenoate <=> 1-hexadec-9-enoyl-sn-glycerol 3-phosphate + H2O [cytoplasm]. Genes: peg.1209 or peg.4849. EC 3.1.1.5
- Lysophospholipase L1 (2-acylglycerophosphotidate, n-C18:1) (periplasm) (rxn08802): sn-glycerol 3-phosphate + octadecenoate <=> 1-octadec-11-enoyl-sn-glycerol 3-phosphate + H2O [cytoplasm]. Genes: peg.1209 or peg.4849. EC 3.1.1.5
- Lysophospholipase L1 (2-acylglycerophosphoethanolamine, n-C12:0) (periplasm) (rxn08803): sn-glycero-3-phosphoethanolamine + dodecanoate <=> 1-Acyl-sn-glycero-3-phosphoethanolamine dodecanoyl + H2O [cytoplasm]. Genes: peg.1209 or peg.4849. EC 3.1.1.5
- Lysophospholipase L1 (2-acylglycerophosphoethanolamine, n-C14:0) (periplasm) (rxn08804): sn-glycero-3-phosphoethanolamine + tetradecanoate <=> 1-Acyl-sn-glycero-3-phosphoethanolamine tetradecanoyl + H2O [cytoplasm]. Genes: peg.1209 or peg.4849. EC 3.1.1.5
- Lysophospholipase L1 (2-acylglycerophosphoethanolamine, n-C14:1) (periplasm) (rxn08805): sn-glycero-3-phosphoethanolamine + tetradecenoic acid <=> 1-Acyl-sn-glycero-3-phosphoethanolamine tetradec-7-enoyl + H2O [cytoplasm]. Genes: peg.1209 or peg.4849. EC 3.1.1.5
- Lysophospholipase L1 (2-acylglycerophosphoethanolamine, n-C16:0) (periplasm) (rxn08806): hexadecanoate + sn-glycero-3-phosphoethanolamine <=> 1-Acyl-sn-glycero-3-phosphoethanolamine hexadecanoyl + H2O [cytoplasm]. Genes: peg.1209 or peg.4849. EC 3.1.1.5
- Lysophospholipase L1 (2-acylglycerophosphoethanolamine, n-C16:1) (periplasm) (rxn08807): sn-glycero-3-phosphoethanolamine + hexadecenoate <=> 1-Acyl-sn-glycero-3-phosphoethanolamine hexadec-9-enoyl + H2O [cytoplasm]. Genes: peg.1209 or peg.4849. EC 3.1.1.5
- Lysophospholipase L1 (2-acylglycerophosphoethanolamine, n-C18:0) (periplasm) (rxn08808): L-2-Lysophosphatidylethanolamine + H2O => sn-glycero-3-phosphoethanolamine + octadecanoate [cytoplasm]. Genes: peg.1209 or peg.4849. EC 3.1.1.5
- Lysophospholipase L1 (2-acylglycerophosphoethanolamine, n-C18:1) (periplasm) (rxn08809): sn-glycero-3-phosphoethanolamine + octadecenoate <=> L-2-Lysophosphatidylethanolamine + H2O [cytoplasm]. Genes: peg.1209 or peg.4849. EC 3.1.1.5
- Lysophospholipase L1 (2-acylglycerophosphoglycerol, n-C14:0) (periplasm) (rxn08811): sn-glycero-3-phospho-(1'-rac-glycerol) + tetradecanoate <=> 1-Acyl-sn-glycero-3-phosphoglycerol tetradecanoyl + H2O [cytoplasm]. Genes: peg.1209 or peg.4849. EC 3.1.1.5
- Lysophospholipase L1 (2-acylglycerophosphoglycerol, n-C14:1) (periplasm) (rxn08812): sn-glycero-3-phospho-(1'-rac-glycerol) + tetradecenoic acid <=> 1-Acyl-sn-glycero-3-phosphoglycerol tetradec-7-enoyl + H2O [cytoplasm]. Genes: peg.1209 or peg.4849. EC 3.1.1.5
- Lysophospholipase L1 (2-acylglycerophosphoglycerol, n-C16:0) (periplasm) (rxn08813): hexadecanoate + sn-glycero-3-phospho-(1'-rac-glycerol) <=> 1-Acyl-sn-glycero-3-phosphoglycerol hexadecanoyl + H2O [cytoplasm]. Genes: peg.1209 or peg.4849. EC 3.1.1.5
- Lysophospholipase L1 (2-acylglycerophosphoglycerol, n-C16:1) (periplasm) (rxn08814): sn-glycero-3-phospho-(1'-rac-glycerol) + hexadecenoate <=> 1-Acyl-sn-glycero-3-phosphoglycerol hexadec-9-enoyl + H2O [cytoplasm]. Genes: peg.1209 or peg.4849. EC 3.1.1.5
- Lysophospholipase L1 (2-acylglycerophosphoglycerol, n-C18:0) (periplasm) (rxn08815): sn-glycero-3-phospho-(1'-rac-glycerol) + octadecanoate <=> 1-Acyl-sn-glycero-3-phosphoglycerol octadecanoyl + H2O [cytoplasm]. Genes: peg.1209 or peg.4849. EC 3.1.1.5
- Lysophospholipase L1 (2-acylglycerophosphoglycerol, n-C18:1) (periplasm) (rxn08816): sn-glycero-3-phospho-(1'-rac-glycerol) + octadecenoate <=> 1-Acyl-sn-glycero-3-phosphoglycerol octadec-11-enoyl + H2O [cytoplasm]. Genes: peg.1209 or peg.4849. EC 3.1.1.5
- Lysophospholipase L2 (2-acylglycerophosphotidate, n-C14:1) (rxn08819): sn-glycerol 3-phosphate + tetradecenoic acid <=> 2-tetradec-7-enoyl-sn-glycerol 3-phosphate + H2O [cytoplasm]. Genes: peg.1209 or peg.4849. EC 3.1.1.5
- Lysophospholipase L2 (2-acylglycerophosphotidate, n-C16:1) (rxn08821): sn-glycerol 3-phosphate + hexadecenoate <=> 2-hexadec-9-enoyl-sn-glycerol 3-phosphate + H2O [cytoplasm]. Genes: peg.1209 or peg.4849. EC 3.1.1.5
- Lysophospholipase L2 (2-acylglycerophosphotidate, n-C18:1) (rxn08823): sn-glycerol 3-phosphate + octadecenoate <=> 2-octadec-11-enoyl-sn-glycerol 3-phosphate + H2O [cytoplasm]. Genes: peg.1209 or peg.4849. EC 3.1.1.5
- Lysophospholipase L2 (2-acylglycerophosphoethanolamine, n-C12:0) (rxn08838): sn-glycero-3-phosphoethanolamine + dodecanoate <=> 2-Acyl-sn-glycero-3-phosphoethanolamine dodecanoyl + H2O [cytoplasm]. Genes: peg.1209 or peg.4849. EC 3.1.1.5
- Lysophospholipase L2 (2-acylglycerophosphoethanolamine, n-C14:0) (rxn08839): sn-glycero-3-phosphoethanolamine + tetradecanoate <=> 2-Acyl-sn-glycero-3-phosphoethanolamine tetradecanoyl + H2O [cytoplasm]. Genes: peg.1209 or peg.4849. EC 3.1.1.5
- Lysophospholipase L2 (2-acylglycerophosphoethanolamine, n-C14:1) (rxn08840): sn-glycero-3-phosphoethanolamine + tetradecenoic acid <=> 2-Acyl-sn-glycero-3-phosphoethanolamine tetradec-7-enoyl + H2O [cytoplasm]. Genes: peg.1209 or peg.4849. EC 3.1.1.5
- Lysophospholipase L2 (2-acylglycerophosphoethanolamine, n-C16:1) (rxn08842): sn-glycero-3-phosphoethanolamine + hexadecenoate <=> 2-Acyl-sn-glycero-3-phosphoethanolamine hexadec-9-enoyl + H2O [cytoplasm]. Genes: peg.1209 or peg.4849. EC 3.1.1.5
- Lysophospholipase L2 (2-acylglycerophosphoethanolamine, n-C18:1) (rxn08844): sn-glycero-3-phosphoethanolamine + octadecenoate <=> 2-Acyl-sn-glycero-3-phosphoethanolamine octadec-11-enoyl + H2O [cytoplasm]. Genes: peg.1209 or peg.4849. EC 3.1.1.5
- Lysophospholipase L2 (2-acylglycerophosphoglycerol, n-C12:0) (rxn08845): sn-glycero-3-phospho-(1'-rac-glycerol) + dodecanoate <=> 2-Acyl-sn-glycero-3-phosphoglycerol dodecanoyl + H2O [cytoplasm]. Genes: peg.1209 or peg.4849. EC 3.1.1.5
- Lysophospholipase L2 (2-acylglycerophosphoglycerol, n-C14:0) (rxn08846): sn-glycero-3-phospho-(1'-rac-glycerol) + tetradecanoate <=> 2-Acyl-sn-glycero-3-phosphoglycerol tetradecanoyl + H2O [cytoplasm]. Genes: peg.1209 or peg.4849. EC 3.1.1.5
- Lysophospholipase L2 (2-acylglycerophosphoglycerol, n-C14:1) (rxn08847): sn-glycero-3-phospho-(1'-rac-glycerol) + tetradecenoic acid <=> 2-Acyl-sn-glycero-3-phosphoglycerol tetradec-7-enoyl + H2O [cytoplasm]. Genes: peg.1209 or peg.4849. EC 3.1.1.5
- Lysophospholipase L2 (2-acylglycerophosphoglycerol, n-C16:0) (rxn08848): hexadecanoate + sn-glycero-3-phospho-(1'-rac-glycerol) <=> 2-Acyl-sn-glycero-3-phosphoglycerol hexadecanoyl + H2O [cytoplasm]. Genes: peg.1209 or peg.4849. EC 3.1.1.5
- Lysophospholipase L2 (2-acylglycerophosphoglycerol, n-C16:1) (rxn08849): sn-glycero-3-phospho-(1'-rac-glycerol) + hexadecenoate <=> 2-Acyl-sn-glycero-3-phosphoglycerol hexadec-9-enoyl + H2O [cytoplasm]. Genes: peg.1209 or peg.4849. EC 3.1.1.5
- Lysophospholipase L2 (2-acylglycerophosphoglycerol, n-C18:0) (rxn08850): sn-glycero-3-phospho-(1'-rac-glycerol) + octadecanoate <=> 2-Acyl-sn-glycero-3-phosphoglycerol octadecanoyl + H2O [cytoplasm]. Genes: peg.1209 or peg.4849. EC 3.1.1.5
- Lysophospholipase L2 (2-acylglycerophosphoglycerol, n-C18:1) (rxn08851): sn-glycero-3-phospho-(1'-rac-glycerol) + octadecenoate <=> 2-Acyl-sn-glycero-3-phosphoglycerol octadec-11-enoyl + H2O [cytoplasm]. Genes: peg.1209 or peg.4849. EC 3.1.1.5
- phosphatidylglycerol phosphate phosphatase (periplasm, n-C14:0) (rxn09101): Phosphatidylglycerophosphate (didodecanoyl, n-C12:0) + H2O => Phosphatidylglycerol didodecanoyl + phosphate [cytoplasm]. Genes: peg.5444. EC 3.1.3.27
- phosphatidylglycerol phosphate phosphatase (periplasm, n-C14:0) (rxn09102): Phosphatidylglycerophosphate (ditetradecanoyl, n-C14:0) + H2O => Phosphatidylglycerol ditetradecanoyl + phosphate [cytoplasm]. Genes: peg.5444. EC 3.1.3.27
- phosphatidylglycerol phosphate phosphatase (periplasm, n-C14:1) (rxn09103): Phosphatidylglycerophosphate (ditetradec-7-enoyl, n-C14:1) + H2O => Phosphatidylglycerol ditetradec-7-enoyl + phosphate [cytoplasm]. Genes: peg.5444. EC 3.1.3.27
- phosphatidylglycerol phosphate phosphatase (periplasm, n-C18:1) (rxn09107): Phosphatidylglycerophosphate (dioctadec-11-enoyl, n-C18:1) + H2O => Phosphatidylglycerol dioctadec-11-enoyl + phosphate [cytoplasm]. Genes: peg.5444. EC 3.1.3.27
- isoheptadecanoyl-Phosphatidylglycerophosphate phosphohydrolase (rxn10265): Diisoheptadecanoylphosphatidylglycerophosphate + H2O => Diisoheptadecanoylphosphatidylglycerol + phosphate [cytoplasm]. Genes: peg.5444. EC 3.1.3.27
- anteisoheptadecanoyl-Phosphatidylglycerophosphate phosphohydrolase (rxn10266): Dianteisoheptadecanoylphosphatidylglycerophosphate + H2O => Dianteisoheptadecanoylphosphatidylglycerol + phosphate [cytoplasm]. Genes: peg.5444. EC 3.1.3.27
- isotetradecanoyl-Phosphatidylglycerophosphate phosphohydrolase (rxn10267): Diisotetradecanoylphosphatidylglycerophosphate + H2O => Diisotetradecanoylphosphatidylglycerol + phosphate [cytoplasm]. Genes: peg.5444. EC 3.1.3.27
- isopentadecanoyl-Phosphatidylglycerophosphate phosphohydrolase (rxn10268): Diisopentadecanoylphosphatidylglycerophosphate + H2O => Diisopentadecanoylphosphatidylglycerol + phosphate [cytoplasm]. Genes: peg.5444. EC 3.1.3.27
- anteisopentadecanoyl-Phosphatidylglycerophosphate phosphohydrolase (rxn10269): Dianteisopentadecanoylphosphatidylglycerophosphate + H2O => Dianteisopentadecanoylphosphatidylglycerol + phosphate [cytoplasm]. Genes: peg.5444. EC 3.1.3.27
- isohexadecanoyl-Phosphatidylglycerophosphate phosphohydrolase (rxn10270): Diisohexadecanoylphosphatidylglycerophosphate + H2O => Diisohexadecanoylphosphatidylglycerol + phosphate [cytoplasm]. Genes: peg.5444. EC 3.1.3.27
- Lysophospholipase L1 (2-acylglycerophosphotidate, n-C16:0) (periplasm) (rxn08799): hexadecanoate + sn-glycerol 3-phosphate <=> 1-hexadecanoyl-sn-glycerol 3-phosphate + H2O [cytoplasm]. Genes: peg.1209 or peg.4849. EC 3.1.1.5
- Lysophospholipase L2 (2-acylglycerophosphoethanolamine, n-C16:0) (rxn08841): hexadecanoate + sn-glycero-3-phosphoethanolamine + H(+) <=> 2-hexadecanoyl-sn-glycero-3-phosphoethanolamine + H2O [cytoplasm]. Genes: peg.1209 or peg.4849. EC 3.1.1.5
- Lysophospholipase L2 (2-acylglycerophosphoethanolamine, n-C18:0) (rxn08843): sn-glycero-3-phosphoethanolamine + H(+) + octadecanoate <=> 2-octadecanoyl-sn-glycero-3-phosphoethanolamine zwitterion + H2O [cytoplasm]. Genes: peg.1209 or peg.4849. EC 3.1.1.5
- phosphatidylglycerol phosphate phosphatase (periplasm, n-C16:0) (rxn09104): Phosphatidylglycerophosphate dihexadecanoyl + H2O => Phosphatidylglycerol dihexadecanoyl + phosphate [cytoplasm]. Genes: peg.5444. EC 3.1.3.27
- phosphatidylglycerol phosphate phosphatase (periplasm, n-C16:1) (rxn09105): Phosphatidylglycerophosphate dihexadec-9-enoyl + H2O => Phosphatidylglycerol dihexadec-9-enoyl + phosphate [cytoplasm]. Genes: peg.5444. EC 3.1.3.27
- phosphatidylglycerol phosphate phosphatase (periplasm, n-C18:0) (rxn09106): Phosphatidylglycerophosphate dioctadecanoyl + H2O => Phosphatidylglycerol dioctadecanoyl + phosphate [cytoplasm]. Genes: peg.5444. EC 3.1.3.27
- (S)-3-Hydroxyisobutyryl-CoA hydrolase (rxn03433): (R)-3-hydroxy-isobutanoyl-CoA + H2O => CoA + 3-hydroxy-2-methylpropanoate + H(+) [cytoplasm]. Genes: peg.850. EC 3.1.2.4
- 3-Deoxy-D-manno-octulosonate-8-phosphate 8-phosphohydrolase (rxn02404): 3-deoxy-alpha-D-manno-2-octulosonate-8-phosphate + H2O => 3-deoxy-D-manno-octulosonate + phosphate [cytoplasm]. Genes: peg.2738 or peg.5419. EC 3.1.3.45
- 2',3'-Cyclic GMP 3'-nucleotidohydrolase (rxn03483): 2',3'-cyclophospho-GMP + H2O => H(+) + 3'-GMP [cytoplasm]. Genes: peg.2995. EC 3.1.4.16
- [Acyl-carrier-protein] 4'-pantetheine-phosphohydrolase (rxn06022): Apoprotein [acyl carrier protein] + (R)-4'-phosphopantetheine <=> ACP + H2O [cytoplasm]. EC 3.1.4.14
- 6-Phospho-D-glucono-1,5-lactone lactonohydrolase (rxn01476): 6-phospho-D-glucono-1,5-lactone + H2O <=> 6-phospho-D-gluconate + H(+) [cytoplasm]. Genes: peg.4134. EC 3.1.1.31
- guanosine-3',5'-bis(diphosphate) 3'-diphosphohydrolase (rxn00242): guanosine 3',5'-bis(diphosphate) + H2O => GDP + diphosphate + H(+) [cytoplasm]. Genes: peg.4929. EC 3.1.7.2
- 2',3'-Cyclic AMP 3'-nucleotidohydrolase (rxn02521): 2',3'-cyclophospho-AMP + H2O => 3'-AMP + H(+) [cytoplasm]. Genes: peg.2995. EC 3.1.4.16
- 2',3'-Cyclic UMP 3'-nucleotidohydrolase (rxn02522): 2',3'-cyclophospho-UMP + H2O => 3'-UMP + H(+) [cytoplasm]. Genes: peg.2995. EC 3.1.4.16
- (R)-S-Lactoylglutathione hydrolase (rxn01274): (R)-S-lactoylglutathione + H2O => (R)-lactate + H(+) + glutathione [cytoplasm]. Genes: peg.3880. EC 3.1.2.6
- sn-Glycero-3-phosphocholine glycerophosphohydrolase (rxn00758): sn-glycerol 3-phosphate + H(+) + choline <=> sn-glycerol 3-phosphocholine + H2O [cytoplasm]. Genes: peg.5289 or peg.4837 or peg.5722. EC 3.1.4.46, 3.1.4.2
- Glycerophosphodiester phosphodiesterase (rxn08669): sn-glycero-3-phospho-(1'-rac-glycerol) + H2O <=> sn-glycerol 3-phosphate + H(+) + glycerol [cytoplasm]. Genes: peg.5289 or peg.4837 or peg.5722. EC 3.1.4.46
- (R)-3-((R)-3-Hydroxybutanoyloxy)-butanoate hydroxybutanoylhydrolase (rxn00038): 2 (R)-3-hydroxybutanoate + H(+) <=> (3R)-hydroxybutanoate dimer + H2O [cytoplasm]. Genes: peg.4813. EC 3.1.1.22
- D-glycero-beta-D-manno-heptose 1,7-bisphosphate 7-phosphohydrolase (rxn03919): D-glycero-beta-D-manno-heptose 1,7-bisphosphate + H2O => D-glycero-beta-D-manno-heptose 1-phosphate + phosphate [cytoplasm]. Genes: peg.5441. EC 3.1.3.82
- 1D-myo-Inositol 1-phosphate phosphohydrolase (rxn00881): 1D-myo-inositol 1-phosphate + H2O => myo-inositol + phosphate [cytoplasm]. Genes: peg.4527. EC 3.1.3.25
- 1D-myo-Inositol 4-phosphate phosphohydrolase (rxn00882): 1D-myo-inositol 4-phosphate + H2O => myo-inositol + phosphate [cytoplasm]. Genes: peg.4527. EC 3.1.3.25
- 1D-myo-Inositol 3-phosphate phosphohydrolase (rxn00883): 1D-myo-inositol 3-phosphate + H2O => myo-inositol + phosphate [cytoplasm]. Genes: peg.4527. EC 3.1.3.25
- D-Glucono-1,5-lactone lactonohydrolase (rxn01107): D-gluconate + H(+) <=> D-glucono-1,5-lactone + H2O [cytoplasm]. Genes: peg.2221 or peg.464. EC 3.1.1.17
- sn-Glycero-3-phosphoethanolamine glycerophosphohydrolase (rxn01073): sn-glycero-3-phosphoethanolamine + H2O <=> sn-glycerol 3-phosphate + H(+) + ethanolamine [cytoplasm]. Genes: peg.5289 or peg.4837 or peg.5722. EC 3.1.4.2, 3.1.4.46
- Trehalose-6-phosphate phosphohydrolase (rxn02004): alpha,alpha-trehalose 6-phosphate + H2O => alpha,alpha-trehalose + phosphate [cytoplasm]. Genes: peg.4274. EC 3.1.3.12
- D-Fructose-1,6-bisphosphate 1-phosphohydrolase (rxn00549): beta-D-fructose 1,6-bisphosphate + H2O => beta-D-fructose 6-phosphate + phosphate [cytoplasm]. Genes: peg.4902. EC 3.1.3.11
- 2-Amino-4-hydroxy-6-(erythro-1,2,3-trihydroxypropyl) dihydropteridine triphosphate phosphohydrolase (alkaline optimum) (rxn03167): 7,8-Dihydroneopterin 3'-triphosphate + 3 H2O => Dihydroneopterin + 3 H(+) + 3 phosphate [cytoplasm]. Genes: peg.3619 or (peg.2863 and peg.2903). EC 3.1.3.1
- O-phospho-L-serine phosphohydrolase (rxn00420): O-phospho-L-serine + H2O => L-serine + phosphate [cytoplasm]. Genes: peg.3099 or peg.4395 or peg.5530. EC 3.1.3.3
- R07280 (rxn05039): 5-Amino-6--5-phosphoribitylaminouracil + H2O => 4--1-D-Ribitylamino-5-aminouracil + phosphate [cytoplasm]. EC 3.1.3.104
- Choline sulfate sulfohydrolase (rxn00756): choline sulfate + H2O => H(+) + sulfate + choline [cytoplasm]. Genes: peg.664. EC 3.1.6.6
- 2',3'-Cyclic CMP 3'-nucleotidohydrolase (rxn02762): 2',3'-cyclophospho-CMP + H2O => H(+) + 3'-CMP [cytoplasm]. Genes: peg.2995. EC 3.1.4.16
- Glycerone phosphate phosphohydrolase (rxn00743): dihydroxyacetone phosphate + H2O => dihydroxyacetone + phosphate [cytoplasm]. Genes: peg.3619 or (peg.2863 and peg.2903). EC 3.1.3.1
